TRNA-queuosine biosynthesis in Prochlorothrix hollandica PCC 9006 = CALU 1027

Class: tRNA modification. Proteins placed by automatic annotation (unreviewed entries).

Member: preQ1 synthase (EC 1.7.1.13). Genes: queF (PROH_03895, A0A0M2PZ90)
  7-aminomethyl-7-carbaguanine + 2 NADP(+) = 7-cyano-7-carbaguanine + 2 NADPH + 3 H(+) [RHEA:13409]
Member: tRNA-guanosine(34) preQ1 transglycosylase (EC 2.4.2.29). Genes: tgt (PROH_14035, A0A0M2PS54)
  7-aminomethyl-7-carbaguanine + guanosine(34) in tRNA = 7-aminomethyl-7-carbaguanosine(34) in tRNA + guanine [RHEA:24104]
Member: S-adenosylmethionine:tRNA ribosyltransferase-isomerase (EC 2.4.99.17). Genes: queA (PROH_13630, A0A0M2PW44)
  7-aminomethyl-7-carbaguanosine(34) in tRNA + S-adenosyl-L-methionine = epoxyqueuosine(34) in tRNA + adenine + L-methionine + 2 H(+) [RHEA:32155]
Member: epoxyqueuosine reductase (EC 1.17.99.6). Genes: queG (PROH_06830, A0A0M2PSV5)
  epoxyqueuosine(34) in tRNA + AH2 = queuosine(34) in tRNA + A + H2O [RHEA:32159]
